N(7)-methylguanine-tRNA biosynthesis in Streptomyces globosus

Class: tRNA modification. Proteins placed by automatic annotation (unreviewed entries).

Member: tRNA (guanine(46)-N(7))-methyltransferase (EC 2.1.1.33). Genes: trmB (C0216_29455, A0A344U7Y1)
  guanosine(46) in tRNA + S-adenosyl-L-methionine = N(7)-methylguanosine(46) in tRNA + S-adenosyl-L-homocysteine [RHEA:42708]
